L-proline degradation into L-glutamate in Streptomyces mutabilis

Class: Amino-acid degradation. Proteins placed by automatic annotation (unreviewed entries).

Sub-pathway: L-glutamate from L-proline
Step 1 of 2: proline dehydrogenase (EC 1.5.5.2). Genes: FM21_22305 (A0A086MXB6)
  L-proline + a quinone = (S)-1-pyrroline-5-carboxylate + a quinol + H(+) [RHEA:23784]
Step 2 of 2: L-glutamate gamma-semialdehyde dehydrogenase (EC 1.2.1.88). Genes: FM21_36265 (A0A086MQP3), FM21_22300 (A0A086MXB5)
  L-glutamate 5-semialdehyde + NAD(+) + H2O = L-glutamate + NADH + 2 H(+) [RHEA:30235]
